CDP-diacylglycerol biosynthesis in Brevibacillus invocatus

Class: Phospholipid metabolism. Proteins placed by automatic annotation (unreviewed entries).

Sub-pathway: CDP-diacylglycerol from sn-glycerol 3-phosphate
Step 3 of 3: phosphatidate cytidylyltransferase (EC 2.7.7.41). Genes: EDM52_02995 (A0A3M8CL18)
  a 1,2-diacyl-sn-glycero-3-phosphate + CTP + H(+) = a CDP-1,2-diacyl-sn-glycerol + diphosphate [RHEA:16229]
